One subsystem of EMBL GEMs Gemella bergeriae ATCC 700627, a genome-scale metabolic model of Gemella bergeriae ATCC 700627: 6 reactions and 1 gene.
The model file names no subsystems; reactions are grouped by the subsystem or pathway that their identifiers have in BiGG, VMH, KEGG or MetaCyc, so a group may be only a fragment of its pathway.

1. 4 hydroxyphenylacetate 3 monooxygenase FADH2, EC 1.14.14.9
   FADH2 + O2 + 4-Hydroxyphenylacetate => FAD + H2O + 3-4-Dihydroxyphenylacetate  (cytosol)

2. 3 4 dihydroxyphenylacetate 2 3 dioxygenase, EC 1.13.11.15
   O2 + 3-4-Dihydroxyphenylacetate => H+ + 2-Hydroxy-5-carboxymethylmuconate-Semialdehyde  (cytosol)

3. 4 carboxy 2 hydroxymuconate 6 semialdehyde dehydrogenase, EC 1.2.1.60
   H2O + NAD+ + 2-Hydroxy-5-carboxymethylmuconate-Semialdehyde => 2 H+ + NADH + 5-Carboxymethyl-2-hydroxymuconate  (cytosol)

4. 5 carboxy 2 oxohept 3 enedioate decarboxylation
   H+ + 5-Carboxy-2-oxohept-3-enedioate => CO2 + 2-Hydroxyhepta-2-4-dienedioate  (cytosol)
   Genes: WP_021752852.1

5. 2hh24dd hydratase
   H2O + 2-Hydroxyhepta-2-4-dienedioate => 4-Hydroxy-2-ketopimelate  (cytosol)

6. 4h2kpi Lyase, EC 4.1.2.52
   4-Hydroxy-2-ketopimelate => Pyruvate + Succinic semialdehyde  (cytosol)

Subsystem: 4 hydroxyphenylacetate catabolism